UDP-alpha-D-xylose biosynthesis in Marinactinospora thermotolerans DSM 45154

Class: Nucleotide-sugar biosynthesis. Proteins placed by automatic annotation (unreviewed entries).

Other members. Genes: SAMN02745673_00165 (A0A1T4K4P7), SAMN02745673_04274 (A0A1T4T2C5)
